RNA biosynthesis > organelle machinery > transcriptional regulation > basal transcription factor (Sigma)
Setaria italica, MapMan bin assignment (PLAZA 5.0)

Identifier: 15.6.2.1
Parent bin: RNA biosynthesis > organelle machinery > transcriptional regulation

Genes assigned to this bin (6):
- Seita.3G124300
- Seita.3G126900
- Seita.6G049900
- Seita.8G112700
- Seita.9G002700
- Seita.9G461200
